Energy Metabolism in Salinispira pacifica L21 RPul D2
Subsystem of EMBL GEMs Salinispira pacifica L21 RPul D2, a genome-scale metabolic model of Salinispira pacifica L21 RPul D2. It holds 6 reactions and 5 genes.
The model file names no subsystems; reactions are grouped by the subsystem or pathway that their identifiers have in BiGG, VMH, KEGG or MetaCyc, so a group may be only a fragment of its pathway.

1. Quinon:iron(III) oxidoreductase (FERIRDe)
   2 Fe3+ [extracellular space] + Ubiquinol [cytosol] → 2 Fe2+ [extracellular space] + 2 H+ [extracellular space] + Ubiquinone [cytosol]

2. NADH dehydrogenase (NADHDH)
   3 H+ [cytosol] + NADH [cytosol] + Ubiquinone [cytosol] → NAD+ [cytosol] + 2 H+ [extracellular space] + Ubiquinol [cytosol]
   Genes: WP_024266650.1 or WP_024266651.1

3. Ferredoxin NADH linked hydrogenase (HYDFDN)
   3 H+ + NADH + Ferredoxin (reduced form 4:2) → 2 H2 + NAD+ + Ferredoxin (oxidized form 4:2)  (cytosol)
   Genes: WP_024266647.1 and WP_024266650.1 and WP_024266651.1

4. Ferredoxin NADPH linked hydrogenase (HYDFDN2r)
   2 H2 + NADP+ + Ferredoxin (oxidized form 4:2) ⇌ 3 H+ + NADPH + Ferredoxin (reduced form 4:2)  (cytosol)
   Genes: WP_024266647.1 and WP_024266650.1 and WP_024266651.1

5. Rubredoxin oxidoreductase (RDXR)
   NADH + 2 Rubredoxin oxidized → H+ + NAD+ + 2 Rubredoxin reduced  (cytosol)
   Genes: WP_024267150.1 and WP_024268464.1

6. Rubredoxin oxygen reductase (ROO)
   4 H+ + O2 + 4 Rubredoxin reduced → 2 H2O + 4 Rubredoxin oxidized  (cytosol)

Genes: WP_024266647.1, WP_024266650.1, WP_024266651.1, WP_024267150.1, WP_024268464.1